CMP-3-deoxy-D-manno-octulosonate biosynthesis in Bradyrhizobium lablabi

Class: Nucleotide-sugar biosynthesis. Proteins placed by automatic annotation (unreviewed entries).

Sub-pathway: CMP-3-deoxy-D-manno-octulosonate from 3-deoxy-D-manno-octulosonate and CTP
Step 1 of 1: 3-deoxy-manno-octulosonate cytidylyltransferase (EC 2.7.7.38). Genes: kdsB (CQ14_05120, A0A0R3MYK9), kdsB (SAMN05444159_2943, A0A1M6RDF6)
  3-deoxy-alpha-D-manno-oct-2-ulosonate + CTP = CMP-3-deoxy-beta-D-manno-octulosonate + diphosphate [RHEA:23448]
